EMBL GEMs Halioglobus japonicus NBRC 107739: Glycine and Serine Metabolism
Organism: Halioglobus japonicus NBRC 107739
9 reactions and 11 genes.
The model file names no subsystems; reactions are grouped by the subsystem or pathway that their identifiers have in BiGG, VMH, KEGG or MetaCyc, so a group may be only a fragment of its pathway.

1. D-serine dehydrogenase (DSERDHr)
   NADP+ + D-Serine <-> 2-Aminomalonate semialdehyde + H+ + NADPH  (cytosol)
   Genes: WP_084198878.1

2. L-serine dehydrogenase (LSERDHr), EC 1.1.1.276
   NADP+ + L-Serine <-> 2-Aminomalonate semialdehyde + H+ + NADPH  (cytosol)
   Genes: WP_084198878.1 or WP_084200624.1

3. Phosphoglycerate dehydrogenase (PGCD), EC 1.1.1.95
   3-Phospho-D-glycerate + NAD+ -> 3-Phosphohydroxypyruvate + H+ + NADH  (cytosol)
   Genes: WP_084197990.1 or WP_084199987.1

4. Phosphoserine transaminase (PSERT), EC 2.6.1.52
   3-Phosphohydroxypyruvate + L-Glutamate -> 2-Oxoglutarate + O-Phospho-L-serine  (cytosol)
   Genes: WP_084200443.1

5. Phosphoserine phosphatase (L-serine) (PSP_L), EC 3.1.3.3
   H2O + O-Phospho-L-serine -> Phosphate + L-Serine  (cytosol)
   Genes: WP_066057282.1 or WP_084198214.1

6. Glycine hydroxymethyltransferase, reversible (GHMT2r), EC 2.1.2.1
   L-Serine + 5,6,7,8-Tetrahydrofolate <-> Glycine + H2O + 5,10-Methylenetetrahydrofolate  (cytosol)
   Genes: WP_084197653.1

7. Glycine C-acetyltransferase (GLYAT), EC 2.3.1.37
   Acetyl-CoA + Glycine <-> L-2-Amino-3-oxobutanoate + CoA  (cytosol)
   Genes: WP_084199011.1

8. L-serine deaminase (SERD_L), EC 4.3.1.19
   L-Serine -> Ammonium + Pyruvate  (cytosol)
   Genes: WP_084198248.1

9. L-threonine dehydrogenase (THRD), EC 1.1.1.103
   NAD+ + L-Threonine -> L-2-Amino-3-oxobutanoate + H+ + NADH  (cytosol)
   Genes: WP_084199012.1

Genes: WP_084198878.1, WP_084197653.1, WP_084199011.1, WP_084200624.1, WP_084197990.1, WP_084199987.1, WP_084200443.1, WP_066057282.1, WP_084198214.1, WP_084198248.1, WP_084199012.1